Organism: Plasmodium knowlesi strain H. Proteins placed by automatic annotation (unreviewed entries).

Other members. Genes: PKNH_0605900 (A0A384KNC9)

Pathway: 2-deoxy-D-ribose 1-phosphate degradation (carbohydrate degradation) in Plasmodium knowlesi strain H.
